Pathway: Nucleotide excision repair - Desulfomicrobium baculatum
KEGG pathway dba03420
Organism: Desulfomicrobium baculatum (Prokaryotes > Bacteria > Thermodesulfobacteriota > Desulfomicrobium)
Projected from a reference pathway through KEGG orthologs, so not all of it need apply to this organism.
Class: Genetic Information Processing > Replication and repair

Nucleotide excision repair (NER) is a mechanism to recognize and repair bulky DNA damage caused by compounds, environmental carcinogens, and exposure to UV-light. In humans hereditary defects in the NER pathway are linked to at least three diseases: xeroderma pigmentosum (XP), Cockayne syndrome (CS), and trichothiodystrophy (TTD). The repair of damaged DNA involves at least 30 polypeptides within two different sub-pathways of NER known as transcription-coupled repair (TCR-NER) and global genome repair (GGR-NER). TCR refers to the expedited repair of lesions located in the actively transcribed strand of genes by RNA polymerase II (RNAP II). In GGR-NER the first step of damage recognition involves XPC-hHR23B complex together with XPE complex (in prokaryotes, uvrAB complex). The following steps of GGR-NER and TCR-NER are similar.

[Genes]
* Dbac_0988: transcription-repair coupling factor [K03723; EC 5.6.2.4]
* Dbac_3485: excinuclease ABC, A subunit [K03701]
* Dbac_2080: excinuclease ABC, B subunit [K03702]
* Dbac_1391: excinuclease ABC, C subunit [K03703]
* Dbac_2469: UvrD/REP helicase [K03657; EC 5.6.2.4]
* Dbac_2078: DNA ligase (NAD(+)) [K01972; EC 6.5.1.2]

[Related pathways]
* RNA polymerase
